Organism: Aquaspirillum LM1, genome GCF_002002905.1 (Betaproteobacteria); 6 of 7 orthologous groups of one pathway present.

- SsuD, Pyrimidine monooxygenase RutA (COG2141; EC 1.14.99.46): BXU06_RS04100 (WP_077297083.1, 383 aa), BXU06_RS09460 (WP_077298958.1, 368 aa), BXU06_RS16005 (WP_077301914.1, 376 aa)
- PncA, Ureidoacrylate amidohydrolase (COG1335; EC 3.5.1.110): BXU06_RS04060 (WP_077297070.1, 181 aa), BXU06_RS09495 (WP_077298971.1, 169 aa)
- RidA, Enamine deaminase RidA (COG0251; EC 3.5.99.10): BXU06_RS01595 (WP_077296203.1, 124 aa), BXU06_RS06490 (WP_077297935.1, 121 aa)
- NfnB, Malonic semialdehyde reductase (COG0778; EC 1.1.1.298): BXU06_RS05730 (WP_077297667.1, 208 aa), BXU06_RS15985 (WP_077301903.1, 195 aa), BXU06_RS16170 (WP_077301993.1, 217 aa)
- RutF, NADH-flavin reductase (COG1853; EC 1.5.1.42): BXU06_RS11330 (WP_077299615.1, 200 aa), BXU06_RS16940 (WP_077302413.1, 183 aa)
- UraA, Xanthine/uracil permease (COG2233): BXU06_RS05035 (WP_077297415.1, 415 aa)
Not found in this genome: YdfG (COG4221)

Pathway or system: Pyrimidine degradation.
